Methylerythritol phosphate pathway

Organism: Papaver somniferum
Source: Plant Reactome R-PSO-1119464; GO: isopentenyl diphosphate biosynthetic process, methylerythritol phosphate pathway (GO:0019288)

Inferred computationally, by protein orthology, from the curated rice pathway; names of forms and residue numbers follow that pathway's proteins.

Part of: Cofactor biosyntheses

Steps, following the curated links (steps without a link are placed after those that make their inputs):

Step 1: 2-C-methyl-D-erythritol 2,4-cyclodiphosphate synthase
2-phospho-4-(cytidine 5'-diphospho)-2-C-methyl-D-erythritol → 2-C-methyl-D-erythritol-2,4-cyclodiphosphate + cytidine 5'-monophosphate
Takes place in: plastid stroma
Catalyst: 2-C-methyl-D-erythritol 2,4-cyclodiphosphate synthase., 2-C-methyl-D-erythritol 2,4-cyclodiphosphate synthase activity (EC 4.6.1.12)
Where:
  2-phospho-4-(cytidine 5'-diphospho)-2-C-methyl-D-erythritol = 4-CDP-2-C-methyl-D-erythritol 2-phosphate
  2-C-methyl-D-erythritol-2,4-cyclodiphosphate = 2-C-methyl-D-erythritol 2,4-cyclic diphosphate
  2-C-methyl-D-erythritol 2,4-cyclodiphosphate synthase. = any of LOC113304194, Homologues of eukaryotic aspartyl protease domain containing protein (LOC_OS07G40260.1)
  Homologues of eukaryotic aspartyl protease domain containing protein (LOC_OS07G40260.1) = any of LOC113293441, LOC113289197
Leads to: step 2

Step 2: 1-hydroxy-2-methyl-2-(E)-butenyl 4-diphosphate+H2O+a protein disulfide->2-C-methyl-D-erythritol-2,4-cyclodiphosphate+a protein dithiol
2-C-methyl-D-erythritol-2,4-cyclodiphosphate + a protein dithiol → 1-hydroxy-2-methyl-2-(E)-butenyl 4-diphosphate + a protein disulfide + H2O
Takes place in: plastid stroma
Catalyst: LOC113321708, oxidoreductase activity, acting on CH or CH2 groups, disulfide as acceptor (EC 1.17.4)
Where:
  a protein dithiol = protein dithiol
  1-hydroxy-2-methyl-2-(E)-butenyl 4-diphosphate = (2E)-4-hydroxy-3-methylbut-2-en-1-yl diphosphate
  a protein disulfide = protein disulfide

Step 3: 1-hydroxy-2-methyl-2-(E)-butenyl 4-diphosphate+NAD(P)H+H+->delta3-isopentenyl-PP+NAD(P)++H2O
1-hydroxy-2-methyl-2-(E)-butenyl 4-diphosphate + NAD(P)H + H+ → IPPP + H2O + NAD(P)+
Takes place in: plastid stroma
Catalyst: LOC113357100, 4-hydroxy-3-methylbut-2-enyl diphosphate reductase activity (EC 1.17.7.4)
Where:
  NAD(P)H = any of NADH, NADPH
  IPPP = isopentenyl diphosphate(3-)
  NAD(P)+ = any of NAD+, NADP+
Leads to: step 4
Leads on, in another pathway, to: isopentenyl-diphosphate delta-isomerase (in Mevalonate pathway)

Step 4: Isopentenyl-diphosphate delta-isomerase
IPPP → DMAPP
Takes place in: plastid stroma
Where:
  DMAPP = prenyl diphosphate
Follows, from another pathway: diphosphomevalonate decarboxylase (in Mevalonate pathway)

Step 5: 1-hydroxy-2-methyl-2-(E)-butenyl 4-diphosphate+NAD(P)H+H+->dimethylallyl-PP+NAD(P)++H2O
1-hydroxy-2-methyl-2-(E)-butenyl 4-diphosphate + NAD(P)H + H+ → DMAPP + NAD(P)+ + H2O
Takes place in: plastid stroma
Catalyst: LOC113357100, 4-hydroxy-3-methylbut-2-enyl diphosphate reductase activity (EC 1.17.7.4)

Step 6: 1-deoxy-D-xylulose-5-phosphate synthase
GA3P + PYR → 1-deoxy-D-xylulose 5-phosphate + CO2
Takes place in: plastid stroma
Catalyst: LOC113317928, 1-deoxy-D-xylulose-5-phosphate synthase activity (EC 2.2.1.7)
Where:
  GA3P = D-glyceraldehyde 3-phosphate(2-)
  PYR = pyruvate

Step 7: 2-C-methyl-D-erythritol-4-phosphate+NADP+->1-deoxy-D-xylulose 5-phosphate+NADPH
1-deoxy-D-xylulose 5-phosphate + NADPH → 2-C-methyl-D-erythritol-4-phosphate + NADP+
Takes place in: plastid stroma
Catalyst: LOC113355796, 1-deoxy-D-xylulose-5-phosphate reductoisomerase activity (EC 1.1.1.267)
Where:
  2-C-methyl-D-erythritol-4-phosphate = 2-C-methyl-D-erythritol 4-(dihydrogen phosphate)
Follows, from another pathway: 1-deoxy-D-xylulose-5-phosphate synthase (in Pyridoxal 5'-phosphate biosynthesis)
Leads to: step 8

Step 8: 2-C-methyl-D-erythritol 4-phosphate cytidylyltransferase
2-C-methyl-D-erythritol-4-phosphate + CTP → 4-(cytidine 5'-diphospho)-2-C-methyl-D-erythritol + PPi
Takes place in: plastid stroma
Catalyst: LOC113347268, 2-C-methyl-D-erythritol 4-phosphate cytidylyltransferase activity (EC 2.7.7.60)
Where:
  4-(cytidine 5'-diphospho)-2-C-methyl-D-erythritol = 4-CDP-2-C-methyl-D-erythritol

Genes (8): LOC113289197, LOC113293441, LOC113304194, LOC113317928, LOC113321708, LOC113347268, LOC113355796, LOC113357100